Organism: Lachnobacterium bovis DSM 14045. Proteins placed by automatic annotation (unreviewed entries).

Sub-pathway: FAD from FMN
Step 1 of 1: FAD synthase (EC 2.7.7.2); riboflavin kinase (EC 2.7.1.26). Genes: SAMN02910414_00346 (A0A1H3FSN9)
  FMN + ATP + H(+) = FAD + diphosphate [RHEA:17237]
  riboflavin + ATP = FMN + ADP + H(+) [RHEA:14357]

Pathway: FAD biosynthesis (cofactor biosynthesis) in Lachnobacterium bovis DSM 14045.
